# RNA processing > RNA splicing > U2-type-intron-specific major spliceosome > U4/U6 U5 small nuclear ribonucleoprotein particle (snRNP) > PRPF3 snRNP-associated protein

Organism: Galdieria sulphuraria
Source: MapMan bin assignment (Mercator4 X4, Ensembl Plants 39)

Genes assigned to this bin (1):
- Gasu_55150 (small nuclear ribonucleoprotein family protein / snRNP family protein)

Identifier: 16.4.1.5.3
Parent bin: RNA processing > RNA splicing > U2-type-intron-specific major spliceosome > U4/U6 U5 small nuclear ribonucleoprotein particle (snRNP)
